One subsystem of EMBL GEMs Paenibacillus oryzae 1DrF 4, a genome-scale metabolic model of Paenibacillus oryzae 1DrF 4: 20 reactions and 32 genes.
The model file names no subsystems; reactions are grouped by the subsystem or pathway that their identifiers have in BiGG, VMH, KEGG or MetaCyc, so a group may be only a fragment of its pathway.

reaction | equation | compartment | EC | gene rule | PMID
3-deoxy-D-arabino-heptulosonate 7-phosphate synthetase | D-Erythrose 4-phosphate + H2O + Phosphoenolpyruvate -> 2-Dehydro-3-deoxy-D-arabino-heptonate 7-phosphate + Phosphate | cytosol | 2.5.1.54 | WP_068685138.1 | -
3-dehydroquinate synthase | 2-Dehydro-3-deoxy-D-arabino-heptonate 7-phosphate -> 3-Dehydroquinate + Phosphate | cytosol | 4.2.3.4 | WP_068683901.1 | -
3-dehydroquinate dehydratase, irreversible | 3-Dehydroquinate -> 3-Dehydroshikimate + H2O | cytosol | 4.2.1.10 | WP_068686627.1 | -
Shikimate dehydrogenase | 3-Dehydroshikimate + H+ + NADPH <-> NADP+ + Shikimate | cytosol | 1.1.1.282 | WP_068684401.1 | -
Shikimate kinase | ATP + Shikimate -> ADP + H+ + Shikimate 5-phosphate | cytosol | 2.7.1.71 | WP_068684078.1 | -
3-phosphoshikimate 1-carboxyvinyltransferase | Phosphoenolpyruvate + Shikimate 5-phosphate <-> 5-O-(1-Carboxyvinyl)-3-phosphoshikimate + Phosphate | cytosol | 2.5.1.19 | WP_068680368.1 or WP_068684076.1 | -
Chorismate synthase | 5-O-(1-Carboxyvinyl)-3-phosphoshikimate -> Chorismate + Phosphate | cytosol | 4.2.3.5 | WP_068680367.1 or WP_068683903.1 | -
Anthranilate synthase | Chorismate + L-Glutamine -> Anthranilate + L-Glutamate + H+ + Pyruvate | cytosol | 4.1.3.27 | WP_068679886.1 or WP_068686860.1 or (WP_068679248.1 and WP_068684473.1) | -
Anthranilate phosphoribosyltransferase | Anthranilate + 5-Phospho-alpha-D-ribose 1-diphosphate -> Diphosphate + N-(5-Phospho-D-ribosyl)anthranilate | cytosol | 2.4.2.18 | WP_068679886.1 or WP_068683897.1 | -
Phosphoribosylanthranilate isomerase (irreversible) | N-(5-Phospho-D-ribosyl)anthranilate -> 1-(2-Carboxyphenylamino)-1-deoxy-D-ribulose 5-phosphate | cytosol | 5.3.1.24 | WP_068683893.1 | -
Indole-3-glycerol-phosphate synthase | 1-(2-Carboxyphenylamino)-1-deoxy-D-ribulose 5-phosphate + H+ -> C'-(3-Indolyl)-glycerol 3-phosphate + CO2 + H2O | cytosol | 4.1.1.48 | WP_068683895.1 | -
Tryptophan synthase (indoleglycerol phosphate) | C'-(3-Indolyl)-glycerol 3-phosphate + L-Serine -> Glyceraldehyde 3-phosphate + H2O + L-Tryptophan | cytosol | 4.2.1.20 | (WP_068683889.1 and WP_068683891.1) or (WP_068683891.1 and WP_082967710.1) | -
Tryptophan synthase (indoleglycerol phosphate) | C'-(3-Indolyl)-glycerol 3-phosphate -> Glyceraldehyde 3-phosphate + Indole | cytosol | 4.2.1.20 | WP_068683889.1 or WP_082967710.1 | -
Tryptophan synthase (indole) | Indole + L-Serine -> H2O + L-Tryptophan | cytosol | 4.2.1.20 | WP_068678658.1 or WP_068683891.1 | -
Phenylalanine transaminase | 2-Oxoglutarate + L-Phenylalanine <-> L-Glutamate + Phenylpyruvate | cytosol | 2.6.1.9 | WP_068678897.1 or WP_068683431.1 or WP_068683887.1 or WP_068684189.1 or WP_068684957.1 or WP_068685150.1 or WP_068686778.1 or WP_068686868.1 | -
Tyrosine transaminase | 2-Oxoglutarate + L-Tyrosine <-> 3-(4-Hydroxyphenyl)pyruvate + L-Glutamate | cytosol | 2.6.1.1, 2.6.1.5, 2.6.1.57 | WP_068678897.1 or WP_068683431.1 or WP_068683887.1 or WP_068684189.1 or WP_068684957.1 or WP_068685150.1 or WP_068686778.1 or WP_068686868.1 | -
Chorismate mutase | Chorismate -> Prephenate | cytosol | 5.4.99.5 | WP_068680632.1 or WP_068683899.1 or WP_068685138.1 | -
Prephenate dehydrogenase | NAD+ + Prephenate -> 3-(4-Hydroxyphenyl)pyruvate + CO2 + NADH | cytosol | 1.3.1.12 | WP_068683886.1 | -
Prephenate dehydratase | H+ + Prephenate -> CO2 + H2O + Phenylpyruvate | cytosol | 4.2.1.91 | WP_068680635.1 | -
Indole 3 pyruvate decarboxylase | H+ + Indolepyruvate <-> CO2 + Indole 3 acetaldehyde | cytosol | 4.1.1.74 | - | -

Subsystem: Tyrosine, Tryptophan, and Phenylalanine Metabolism